# Nucleotide metabolism > purines > catabolism

Organism: Punica granatum
Source: MapMan bin assignment (PLAZA 5.0)

Nucleotide metabolism > purines > catabolism > 5'-nucleotidase (2):
PGR031G1345, PGR083G1162

Nucleotide metabolism > purines > catabolism > ureidoglycolate amidohydrolase (1):
- PGR004G1836

Nucleotide metabolism > purines > catabolism > guanosine deaminase (GSDA) (2):
PGR004G0224, PGR083G1539

Nucleotide metabolism > purines > catabolism > NSH1-NSH2 nucleoside hydrolase heterodimer (2):
- PGR004G0127
- PGR042G0230

Nucleotide metabolism > purines > catabolism > xanthine dehydrogenase (XDH) (1):
PGR119G0568

Nucleotide metabolism > purines > catabolism > urate oxidase (UOX) (1):
- PGR044G0766

Nucleotide metabolism > purines > catabolism > S-allantoin synthase (TTL) (1):
PGR083G0810

Nucleotide metabolism > purines > catabolism > allantoinase (1):
PGR042G2793

Nucleotide metabolism > purines > catabolism > allantoate amidohydrolase (AAH) (1):
- PGR004G1679

Nucleotide metabolism > purines > catabolism > ureidoglycine aminohydrolase (1):
- PGR031G0533

Identifier: 6.1.5
Parent bin: Nucleotide metabolism > purines
Child terms with annotated genes: Nucleotide metabolism > purines > catabolism > 5'-nucleotidase (2); Nucleotide metabolism > purines > catabolism > ureidoglycolate amidohydrolase (1); Nucleotide metabolism > purines > catabolism > guanosine deaminase (GSDA) (2); Nucleotide metabolism > purines > catabolism > NSH1-NSH2 nucleoside hydrolase heterodimer (2); Nucleotide metabolism > purines > catabolism > xanthine dehydrogenase (XDH) (1); Nucleotide metabolism > purines > catabolism > urate oxidase (UOX) (1); Nucleotide metabolism > purines > catabolism > S-allantoin synthase (TTL) (1); Nucleotide metabolism > purines > catabolism > allantoinase (1); Nucleotide metabolism > purines > catabolism > allantoate amidohydrolase (AAH) (1); Nucleotide metabolism > purines > catabolism > ureidoglycine aminohydrolase (1)
